# Protein processing in endoplasmic reticulum - Theobroma cacao (cacao)
KEGG pathway tcc04141
Organism: Theobroma cacao (cacao) (Eukaryotes > Plants > Eudicots > Mallow family)
Derived from the reference map by orthology, which does not show that the pathway is active here.
Class: Genetic Information Processing > Folding, sorting and degradation

The endoplasmic reticulum (ER) is a subcellular organelle where proteins are folded with the help of lumenal chaperones. Newly synthesized peptides enter the ER via the sec61 pore and are glycosylated. Correctly folded proteins are packaged into transport vesicles that shuttle them to the Golgi complex. Misfolded proteins are retained within the ER lumen in complex with molecular chaperones. Proteins that are terminally misfolded bind to BiP and are directed toward degradation through the proteasome in a process called ER-associated degradation (ERAD). Accumulation of misfolded proteins in the ER causes ER stress and activates a signaling pathway called the unfolded protein response (UPR). In certain severe situations, however, the protective mechanisms activated by the UPR are not sufficient to restore normal ER function and cells die by apoptosis.

Interactions and regulation (reference wiring, genes placed by orthology):
- Key: -> activation, -| inhibition, => induced expression, =| repressed expression, --- binding, -+- dissociation, ..> indirect effect, -/- lost interaction, ... state change.
- LOC18596002/18601336 [SEC13]/LOC18614567 --- ERMO2 group (ERMO2, 18587546 [SEC23], 18602606 [SEC23], 18603120 [SEC23], LOC18592347, LOC18600249); 18600560 [SAR1] group (18600560 [SAR1], 18603614 [SAR1], 18603615 [SAR1], 18613680 [SAR1])
- PHF1/STL2P -> 18600560 [SAR1] group
- 18596466 [ERO1L] -> PDIL1-4 group (PDIL1-4, PDIL5-2, PDIL1-6, UNE5, LOC18586389, LOC18592361, LOC18592965, 18612371 [PDIA6])
- 18593469 [BCAP31] group (18593469 [BCAP31], 18597186 [BCAP31], 18610588 [BCAP31], 18612747 [BCAP31]) --- the complex of 18607608 [SSR1]/18601094 [SSR2] + SCY1 group (SCY1, 18594328 [SEC61A], 18596636 [SEC61A], LOC18590074, 18601536 [SEC61B], LOC18602368, LOC18614384, 18601031 [SEC61G], 18605111 [SEC61G])
- PUX2 group (PUX2, 18602533 [UBXN1_4], 18602699 [UBXN1_4], 18597225 [NSFL1C], 18612339 [NSFL1C]) --- 18590940 [VCP]/18597993 [VCP]
- 18613451 [NPLOC4] --- 18590940 [VCP]/18597993 [VCP]; 18590662 [UFD1] group (18590662 [UFD1], 18604096 [UFD1], 18604109 [UFD1], 18607683 [UFD1])

Genes:
- SCY1 (18589118): preprotein translocase subunit SCY1, chloroplastic [K10956]
- 18594328: protein transport protein Sec61 subunit alpha [K10956]
- 18596636: protein transport protein Sec61 subunit alpha [K10956]
- LOC18590074 (18590074): protein transport protein Sec61 subunit beta [K09481]
- 18601536: protein transport protein Sec61 subunit beta [K09481]
- LOC18602368 (18602368): protein transport protein Sec61 subunit beta [K09481]
- LOC18614384 (18614384): protein transport protein Sec61 subunit beta [K09481]
- 18601031: protein transport protein Sec61 subunit gamma [K07342]
- 18605111: protein transport protein Sec61 subunit gamma-1 [K07342]
- 18589848: translocation protein sec62 [K12275]
- LOC18605647 (18605647): dnaJ protein ERDJ2A [K09540]
- 18586410: dolichyl-diphosphooligosaccharide--protein glycosyltransferase subunit 1B [K12666]
- 18591743: dolichyl-diphosphooligosaccharide--protein glycosyltransferase subunit 1A [K12666]
- HAP6 (18613118): dolichyl-diphosphooligosaccharide--protein glycosyltransferase subunit 2 [K12667]
- ATDAD1 (18606822): dolichyl-diphosphooligosaccharide--protein glycosyltransferase subunit DAD1 [K12668]
- 18608141: dolichyl-diphosphooligosaccharide--protein glycosyltransferase 48 kDa subunit [K12670]
- 18610990: dolichyl-diphosphooligosaccharide--protein glycosyltransferase 48 kDa subunit [K12670]
- 108661847: dolichyl-diphosphooligosaccharide--protein glycosyltransferase subunit 4A [K00730]
- 18586129: dolichyl-diphosphooligosaccharide--protein glycosyltransferase subunit 4A [K00730]
- STT3B (18587116): dolichyl-diphosphooligosaccharide--protein glycosyltransferase subunit STT3B [K07151; EC 2.4.99.18]
- STT3A (18588531): dolichyl-diphosphooligosaccharide--protein glycosyltransferase subunit STT3A [K07151; EC 2.4.99.18]
- 18597100: probable dolichyl-diphosphooligosaccharide--protein glycosyltransferase subunit 3B [K19478]
- 18589457: putative oligosaccharyltransferase complex subunit CG9662 [K26501]
- 18588394: transmembrane protein 258 [K26502]
- 18592405: keratinocyte-associated protein 2 [K28202]
- 18609047: mannosyl-oligosaccharide glucosidase GCS1 [K01228; EC 3.2.1.106]
- 18586977: heat shock 70 kDa protein 17 [K09486]
- 18600465: luminal-binding protein 5 [K09490; EC 5.6.1.10]
- 18606752: luminal-binding protein 5 [K09490; EC 5.6.1.10]
- ATERDJ3B (18613669): dnaJ protein ERDJ3B [K09517]
- P58IPK (18597931): dnaJ protein P58IPK homolog [K09523]
- SHD (18591572): endoplasmin homolog [K09487]
- CR88 (18610157): heat shock protein 90-5, chloroplastic [K09487]
- HSP89.1 (18612439): heat shock protein 90-6, mitochondrial [K09487]
- RSW3 (18611939): probable glucan 1,3-alpha-glucosidase [K05546; EC 3.2.1.207]
- PSL4 (18589130): glucosidase 2 subunit beta [K08288]
- 18599909: glucosidase 2 subunit beta [K08288]
- 18605229: calnexin homolog [K08054]
- 18599245: calreticulin-3 [K08057]
- CRT1A (18600563): calreticulin [K08057]
- 18602442: calreticulin-3 [K08057]
- 18589416: mannosyl-oligosaccharide 1,2-alpha-mannosidase MNS1 [K01230; EC 3.2.1.113]
- MNS1 (18595629): mannosyl-oligosaccharide 1,2-alpha-mannosidase MNS1 [K01230; EC 3.2.1.113]
- MNS3 (18596509): mannosyl-oligosaccharide 1,2-alpha-mannosidase MNS3 [K23741; EC 3.2.1.209]
- PHF1 (18586574): SEC12-like protein 1 [K14003]
- STL2P (18609781): SEC12-like protein 2 [K14003]
- 18600560: GTP-binding protein SAR1A [K07953; EC 3.6.5.-]
- 18603614: GTP-binding protein SAR1A [K07953; EC 3.6.5.-]
- 18603615: GTP-binding protein SAR1A [K07953; EC 3.6.5.-]
- 18613680: GTP-binding protein SAR1A [K07953; EC 3.6.5.-]
- LOC18596002 (18596002): protein transport protein SEC13 homolog B [K14004]
- 18601336: protein transport protein SEC13 homolog B [K14004]
- LOC18614567 (18614567): protein transport protein SEC31 homolog B [K14005]
- 18587546: protein transport protein SEC23 [K14006]
- 18602606: protein transport protein SEC23 [K14006]
- 18603120: protein transport protein SEC23 [K14006]
- LOC18592347 (18592347): protein transport protein Sec24-like At4g32640 [K14007]
- ERMO2 (18593362): protein transport protein Sec24-like At3g07100 [K14007]
- LOC18600249 (18600249): protein transport protein Sec24-like At4g32640 [K14007]
- EBS1 (18607815): UDP-glucose:glycoprotein glucosyltransferase [K11718; EC 2.4.1.-]
- LOC18603839 (18603839): alpha-mannosidase I MNS5 [K10084]
- 18603112: alpha-mannosidase I MNS4 [K10085]
- LOC18586389 (18586389): protein disulfide isomerase-like 1-4 [K09580; EC 5.3.4.1]
- PDIL1-4 (18590870): protein disulfide isomerase-like 1-4 [K09580; EC 5.3.4.1]
- LOC18592361 (18592361): protein disulfide-isomerase [K09580; EC 5.3.4.1]
- PDIL5-2 (18592962): protein disulfide-isomerase 5-2 [K09580; EC 5.3.4.1]
- LOC18592965 (18592965): protein disulfide-isomerase 5-2 [K09580; EC 5.3.4.1]
- PDIL1-6 (18595938): protein disulfide isomerase-like 1-6 [K09580; EC 5.3.4.1]
- 18612371: protein disulfide isomerase-like 2-3 [K09584; EC 5.3.4.1]
- UNE5 (18613666): protein disulfide-isomerase like 2-1 [K09584; EC 5.3.4.1]
- 18596466: endoplasmic reticulum oxidoreductin-1 [K10950; EC 1.8.4.-]
- 18588868: protein OS-9 homolog [K10088]
- 18607608: translocon-associated protein subunit alpha [K13249]
- 18601094: translocon-associated protein subunit beta [K13250]
- 18593469: uncharacterized LOC18593469 [K14009]
- 18597186: uncharacterized LOC18597186 [K14009]
- 18610588: B-cell receptor-associated protein 31 [K14009]
- 18612747: uncharacterized LOC18612747 [K14009]
- 18588011: derlin-1 [K13989]
- DER1 (18588486): derlin-1 [K13989]
- DER2.1 (18597127): derlin-2.2 [K13989]
- 18605305: derlin-1.1 [K13989]
- 18602533: plant UBX domain-containing protein 11 [K24348]
- 18602699: UBX domain-containing protein 4 [K24348]
- PUX2 (18609857): plant UBX domain-containing protein 2 [K14011]
- 18597225: plant UBX domain-containing protein 4 [K14012]
- 18612339: plant UBX domain-containing protein 4 [K14012]
- 18590940: cell division cycle protein 48 homolog [K13525]
- 18597993: cell division cycle protein 48 homolog [K13525]
- 18613451: NPL4-like protein 1 [K14015]
- 18590662: ubiquitin fusion degradation protein 1 homolog [K14016]
- 18604096: ubiquitin fusion degradation protein 1 homolog [K14016]
- 18604109: ubiquitin fusion degradation protein 1 homolog [K14016]
- 18607683: ubiquitin fusion degradation protein 1 homolog [K14016]
- 108660436: heat shock 70 kDa protein 6, chloroplastic [K03283]
- 18586110: heat shock cognate 70 kDa protein 2 [K03283]
- 18586117: heat shock cognate 70 kDa protein 2 [K03283]
- 18589003: heat shock 70 kDa protein [K03283]
- 18590712: heat shock cognate 70 kDa protein 2 [K03283]
- 18590718: heat shock cognate 70 kDa protein 2 [K03283]
- 18597781: heat shock cognate 70 kDa protein 2 [K03283]
- 18602333: heat shock 70 kDa protein 6, chloroplastic [K03283]
- LOC18586851 (18586851): dnaJ protein homolog [K09503]
- LOC18590190 (18590190): dnaJ protein homolog [K09503]
- LOC18614412 (18614412): dnaJ protein homolog 2 [K09503]
- 18588741: chaperone protein dnaJ 49 [K09518]
- 18603516: chaperone protein dnaJ 49 [K09518]
- 18593230: heat shock cognate protein 80 [K04079]
- 18605634: heat shock protein 83 [K04079]
- 18606583: heat shock protein 83 [K04079]
- FES1C (18597724): hsp70 nucleotide exchange factor fes1 [K09562]
- LOC18612867 (18612867): hsp70 nucleotide exchange factor FES1 [K09562]
- 18585969: 18.2 kDa class I heat shock protein [K13993]
- 18588112: 17.9 kDa class II heat shock protein [K13993]
- 18588113: 17.1 kDa class II heat shock protein [K13993]
- 18588114: 17.6 kDa class II heat shock protein [K13993]
- 18590578: 18.2 kDa class I heat shock protein [K13993]
- 18590579: 17.3 kDa class I heat shock protein [K13993]
- 18590582: 17.3 kDa class I heat shock protein [K13993]
- 18590583: 17.3 kDa class I heat shock protein [K13993]
- 18590586: 17.3 kDa class I heat shock protein [K13993]
- 18590587: 17.3 kDa class I heat shock protein [K13993]
- 18590706: 17.4 kDa class I heat shock protein [K13993]
- 18590707: 18.1 kDa class I heat shock protein [K13993]
- 18590786: 18.5 kDa class I heat shock protein [K13993]
- ATHSP22.0 (18592997): 22.0 kDa class IV heat shock protein [K13993]
- 18595235: 22.0 kDa class IV heat shock protein [K13993]
- 18595249: 26.5 kDa heat shock protein, mitochondrial [K13993]
- 18596287: 17.4 kDa class III heat shock protein [K13993]
- 18597130: 15.4 kDa class V heat shock protein [K13993]
- 18597643: class I heat shock protein [K13993]
- 18597644: 18.1 kDa class I heat shock protein [K13993]
- 18600899: 18.1 kDa class I heat shock protein [K13993]
- 18601202: 15.7 kDa heat shock protein, peroxisomal [K13993]
- 18605356: 23.6 kDa heat shock protein, mitochondrial [K13993]
- HSP21 (18605848): small heat shock protein, chloroplastic [K13993]
- 18606272: heat shock 22 kDa protein, mitochondrial [K13993]
- 18607751: small heat shock protein, chloroplastic [K13993]
- 18611572: 18.5 kDa class IV heat shock protein [K13993]
- 18593509: ubiquitin thioesterase OTU1 [K13719; EC 3.1.2.-]
- 18608135: phospholipase A-2-activating protein [K14018]
- LOC18596343 (18596343): ubiquitin receptor RAD23b [K10839]
- RAD23D (18602065): ubiquitin receptor RAD23d [K10839]
- LOC18610499 (18610499): ubiquitin receptor RAD23c [K10839]
- LOC18607401 (18607401): ubiquitin domain-containing protein DSK2b [K04523]
- LOC18610658 (18610658): ubiquitin domain-containing protein DSK2b [K04523]
- PNG1 (18600220): peptide-N(4)-(N-acetyl-beta-glucosaminyl)asparagine amidase [K01456; EC 3.5.1.52]
- 18597609: ataxin-3 homolog [K11863; EC 3.4.22.-]
- 18601598: probable ubiquitin conjugation factor E4 [K10597; EC 2.3.2.27]
- 18606432: eukaryotic translation initiation factor 2 subunit alpha [K03237]
- S1P (18588592): subtilisin-like protease SBT6.1 [K08653; EC 3.4.21.112]
- LOC18600480 (18600480): membrane-bound transcription factor site-2 protease homolog [K07765; EC 3.4.24.85]
- LOC18591735 (18591735): serine/threonine-protein kinase/endoribonuclease IRE1b [K08852; EC 2.7.11.1, 3.1.26.-]
- IRE1A (18610631): serine/threonine-protein kinase/endoribonuclease IRE1a [K08852; EC 2.7.11.1, 3.1.26.-]
- CER9 (18607965): probable E3 ubiquitin ligase SUD1 [K10661; EC 2.3.2.27]
- UBC32 (18603636): ubiquitin-conjugating enzyme E2 32 [K10578; EC 2.3.2.23]
- UBC34 (18596318): ubiquitin-conjugating enzyme E2 34 [K04554; EC 2.3.2.23]
- UBC14 (18586119): ubiquitin-conjugating enzyme E2 7 [K10575; EC 2.3.2.23]
- 18590723: ubiquitin-conjugating enzyme E2 7 [K10575; EC 2.3.2.23]
- 18590133: ERAD-associated E3 ubiquitin-protein ligase HRD1B [K10601; EC 2.3.2.27]
- 18591332: RING finger protein 5 [K10666; EC 2.3.2.27]
- RMA3 (18593925): E3 ubiquitin-protein ligase RMA3 [K10666; EC 2.3.2.27]
- 18596859: E3 ubiquitin-protein ligase RMA1H1 [K10666; EC 2.3.2.27]
- 18599129: breast cancer type 1 susceptibility protein homolog [K10666; EC 2.3.2.27]
- RMA1 (18608699): E3 ubiquitin-protein ligase RMA1H1 [K10666; EC 2.3.2.27]
- 18610997: E3 ubiquitin-protein ligase RNF185 [K10666; EC 2.3.2.27]
- LOC18604337 (18604337): ERAD-associated E3 ubiquitin-protein ligase component HRD3A [K14026]
- RIN3 (18605361): E3 ubiquitin protein ligase RIN2 [K10636; EC 2.3.2.36]
- CHIP (18612670): E3 ubiquitin-protein ligase CHIP [K09561; EC 2.3.2.27]
- 18591103: ubiquitin-conjugating enzyme E2-17 kDa [K06689; EC 2.3.2.23]
- 18591828: ubiquitin-conjugating enzyme E2 11 [K06689; EC 2.3.2.23]
- 18592943: ubiquitin-conjugating enzyme E2-17 kDa [K06689; EC 2.3.2.23]
- UBC30 (18593175): ubiquitin-conjugating enzyme E2-17 kDa [K06689; EC 2.3.2.23]
- UBC10 (18605704): ubiquitin-conjugating enzyme E2 10 [K06689; EC 2.3.2.23]
- 18606642: ubiquitin-conjugating enzyme E2-17 kDa [K06689; EC 2.3.2.23]
- 18607551: ubiquitin-conjugating enzyme E2 10 [K06689; EC 2.3.2.23]
- 18610733: ubiquitin-conjugating enzyme E2 28 [K06689; EC 2.3.2.23]
- 18614028: ubiquitin-conjugating enzyme E2 28 [K06689; EC 2.3.2.23]
- 18588272: RING-box protein 1a [K03868; EC 2.3.2.32]
- 18586388: cullin-1 [K03347]
- 18603479: cullin-1 [K03347]
- CUL2 (18613499): cullin-1 [K03347]
- 18586475: SKP1-like protein 11 [K03094]
- 18592993: SKP1-like protein 14 [K03094]
- 18594890: SKP1-like protein 14 [K03094]
- 18596119: SKP1-like protein 1A [K03094]
- 18599688: SKP1-like protein 3 [K03094]
- LOC18607537 (18607537): SKP1-like protein 1A [K03094]
- LOC18610726 (18610726): SKP1-like protein 1B [K03094]

Compounds on the reference map, across all species:
Calcium cation; (Glc)3 (GlcNAc)2 (Man)9 (Asn)1; (Glc)1 (GlcNAc)2 (Man)9 (Asn)1; (GlcNAc)2 (Man)9 (Asn)1; (GlcNAc)2 (Man)5 (Asn)1; (GlcNAc)2 (Man)8 (Asn)1

Related pathways:
- N-Glycan biosynthesis; Proteasome; Protein export
